Chromatin organisation > post-translational histone modification > histone methylation > lysine methylation > class-I histone methyltransferase activities > PRC2 histone methylation complex > VRN/FIS/EMF core subcomplexes > component EMF2/VRN2/FIS2
Zea mays, MapMan bin assignment (MapMan store resource 537)

Identifier: 12.3.1.1.2.1.1.3
Parent bin: Chromatin organisation > post-translational histone modification > histone methylation > lysine methylation > class-I histone methyltransferase activities > PRC2 histone methylation complex > VRN/FIS/EMF core subcomplexes

Genes assigned to this bin (2):
- LOC100274131 (uncharacterized LOC100274131)
- LOC542512 (VEF family protein)
